A KEGG organism pathway
Organism: Capra hircus (goat) (Eukaryotes > Animals > Mammals > Artiodactyla)
Genes are placed on KEGG's reference pathway by orthology. The organism may not use every step.

[Reaction sequence 1]
(1) Palmitoyl-CoA => trans-Hexadec-2-enoyl-CoA. Palmitoyl-CoA + FAD <=> trans-Hexadec-2-enoyl-CoA + FADH2 (R01279, EC 1.3.3.6, 1.3.8.7, 1.3.8.8, 1.3.8.9). Catalysed by acyl-CoA oxidase: ACOX1 (102170734), ACOX3 (102177788); acyl-CoA dehydrogenase: 102179380, 102190925; long-chain-acyl-CoA dehydrogenase: ACADL (102176568); very long chain acyl-CoA dehydrogenase: ACADVL (102181987).
(2) trans-Hexadec-2-enoyl-CoA <=> (S)-3-Hydroxyhexadecanoyl-CoA. (S)-3-Hydroxyhexadecanoyl-CoA <=> trans-Hexadec-2-enoyl-CoA + H2O (R04738, EC 4.2.1.17). Catalysed by enoyl-CoA hydratase: ECHS1 (102185243); enoyl-CoA hydratase / 3-hydroxyacyl-CoA dehydrogenase / 3,2-trans-enoyl-CoA isomerase: EHHADH (102179598); enoyl-CoA hydratase / long-chain 3-hydroxyacyl-CoA dehydrogenase: HADHA (102189046).
(3) (S)-3-Hydroxyhexadecanoyl-CoA <=> 3-Oxopalmitoyl-CoA. (S)-3-Hydroxyhexadecanoyl-CoA + NAD+ <=> 3-Oxopalmitoyl-CoA + NADH + H+ (R04737, EC 1.1.1.211, 1.1.1.35). Catalysed by 3-hydroxyacyl-CoA dehydrogenase: HADH (102171856); enoyl-CoA hydratase / 3-hydroxyacyl-CoA dehydrogenase / 3,2-trans-enoyl-CoA isomerase: EHHADH; enoyl-CoA hydratase / long-chain 3-hydroxyacyl-CoA dehydrogenase: HADHA.
(4) 3-Oxopalmitoyl-CoA <=> Tetradecanoyl-CoA + Acetyl-CoA. Tetradecanoyl-CoA + Acetyl-CoA <=> CoA + 3-Oxopalmitoyl-CoA (R03991, EC 2.3.1.16). Catalysed by acetyl-CoA acyltransferase 2: ACAA2 (102183474); acetyl-CoA acyltransferase: HADHB (102188776); acetyl-CoA acyltransferase 1: ACAA1 (102184764).
(5) Tetradecanoyl-CoA => trans-Tetradec-2-enoyl-CoA. Tetradecanoyl-CoA + FAD <=> trans-Tetradec-2-enoyl-CoA + FADH2 (R03990, EC 1.3.3.6, 1.3.8.7, 1.3.8.8, 1.3.8.9). Catalysed by acyl-CoA oxidase: ACOX1, ACOX3; acyl-CoA dehydrogenase: 102179380, 102190925; long-chain-acyl-CoA dehydrogenase: ACADL; very long chain acyl-CoA dehydrogenase: ACADVL.
(6) trans-Tetradec-2-enoyl-CoA <=> (S)-3-Hydroxytetradecanoyl-CoA. (S)-3-Hydroxytetradecanoyl-CoA <=> trans-Tetradec-2-enoyl-CoA + H2O (R04740, EC 4.2.1.17). Catalysed by enoyl-CoA hydratase: ECHS1; enoyl-CoA hydratase / 3-hydroxyacyl-CoA dehydrogenase / 3,2-trans-enoyl-CoA isomerase: EHHADH; enoyl-CoA hydratase / long-chain 3-hydroxyacyl-CoA dehydrogenase: HADHA.
(7) (S)-3-Hydroxytetradecanoyl-CoA <=> 3-Oxotetradecanoyl-CoA. (S)-3-Hydroxytetradecanoyl-CoA + NAD+ <=> 3-Oxotetradecanoyl-CoA + NADH (R04739, EC 1.1.1.211, 1.1.1.35). Catalysed by 3-hydroxyacyl-CoA dehydrogenase: HADH; enoyl-CoA hydratase / 3-hydroxyacyl-CoA dehydrogenase / 3,2-trans-enoyl-CoA isomerase: EHHADH; enoyl-CoA hydratase / long-chain 3-hydroxyacyl-CoA dehydrogenase: HADHA.
(8) 3-Oxotetradecanoyl-CoA <=> Lauroyl-CoA + Acetyl-CoA. Lauroyl-CoA + Acetyl-CoA <=> CoA + 3-Oxotetradecanoyl-CoA (R03858, EC 2.3.1.16). Catalysed by acetyl-CoA acyltransferase 2: ACAA2; acetyl-CoA acyltransferase: HADHB; acetyl-CoA acyltransferase 1: ACAA1.
(9) Lauroyl-CoA => 2-trans-Dodecenoyl-CoA. Lauroyl-CoA + FAD <=> 2-trans-Dodecenoyl-CoA + FADH2 (R03857, EC 1.3.3.6, 1.3.8.7, 1.3.8.8). Catalysed by acyl-CoA oxidase: ACOX1, ACOX3; acyl-CoA dehydrogenase: 102179380, 102190925; long-chain-acyl-CoA dehydrogenase: ACADL.
(10) 2-trans-Dodecenoyl-CoA <=> (S)-3-Hydroxydodecanoyl-CoA. (S)-3-Hydroxydodecanoyl-CoA <=> 2-trans-Dodecenoyl-CoA + H2O (R04170, EC 4.2.1.17). Catalysed by enoyl-CoA hydratase: ECHS1; enoyl-CoA hydratase / 3-hydroxyacyl-CoA dehydrogenase / 3,2-trans-enoyl-CoA isomerase: EHHADH; enoyl-CoA hydratase / long-chain 3-hydroxyacyl-CoA dehydrogenase: HADHA.
(11) (S)-3-Hydroxydodecanoyl-CoA <=> 3-Oxododecanoyl-CoA. (S)-3-Hydroxydodecanoyl-CoA + NAD+ <=> 3-Oxododecanoyl-CoA + NADH + H+ (R04741, EC 1.1.1.211, 1.1.1.35). Catalysed by 3-hydroxyacyl-CoA dehydrogenase: HADH; enoyl-CoA hydratase / 3-hydroxyacyl-CoA dehydrogenase / 3,2-trans-enoyl-CoA isomerase: EHHADH; enoyl-CoA hydratase / long-chain 3-hydroxyacyl-CoA dehydrogenase: HADHA.
(12) 3-Oxododecanoyl-CoA <=> Decanoyl-CoA + Acetyl-CoA. Decanoyl-CoA + Acetyl-CoA <=> CoA + 3-Oxododecanoyl-CoA (R04742, EC 2.3.1.16). Catalysed by acetyl-CoA acyltransferase 2: ACAA2; acetyl-CoA acyltransferase: HADHB; acetyl-CoA acyltransferase 1: ACAA1.
(13) Decanoyl-CoA => trans-Dec-2-enoyl-CoA. Decanoyl-CoA + FAD <=> trans-Dec-2-enoyl-CoA + FADH2 (R04754, EC 1.3.3.6, 1.3.8.7, 1.3.8.8). Catalysed by acyl-CoA oxidase: ACOX1, ACOX3; acyl-CoA dehydrogenase: 102179380, 102190925; long-chain-acyl-CoA dehydrogenase: ACADL.
(14) trans-Dec-2-enoyl-CoA <=> (S)-Hydroxydecanoyl-CoA. (S)-Hydroxydecanoyl-CoA <=> trans-Dec-2-enoyl-CoA + H2O (R04744, EC 4.2.1.17). Catalysed by enoyl-CoA hydratase: ECHS1; enoyl-CoA hydratase / 3-hydroxyacyl-CoA dehydrogenase / 3,2-trans-enoyl-CoA isomerase: EHHADH; enoyl-CoA hydratase / long-chain 3-hydroxyacyl-CoA dehydrogenase: HADHA.
(15) (S)-Hydroxydecanoyl-CoA <=> 3-Oxodecanoyl-CoA. (S)-Hydroxydecanoyl-CoA + NAD+ <=> 3-Oxodecanoyl-CoA + NADH + H+ (R04743, EC 1.1.1.211, 1.1.1.35). Catalysed by 3-hydroxyacyl-CoA dehydrogenase: HADH; enoyl-CoA hydratase / 3-hydroxyacyl-CoA dehydrogenase / 3,2-trans-enoyl-CoA isomerase: EHHADH; enoyl-CoA hydratase / long-chain 3-hydroxyacyl-CoA dehydrogenase: HADHA.
(16) 3-Oxodecanoyl-CoA <=> Octanoyl-CoA + Acetyl-CoA. Octanoyl-CoA + Acetyl-CoA <=> CoA + 3-Oxodecanoyl-CoA (R03778, EC 2.3.1.16). Catalysed by acetyl-CoA acyltransferase 2: ACAA2; acetyl-CoA acyltransferase: HADHB; acetyl-CoA acyltransferase 1: ACAA1.
(17) Octanoyl-CoA => trans-Oct-2-enoyl-CoA. Octanoyl-CoA + FAD <=> trans-Oct-2-enoyl-CoA + FADH2 (R03777, EC 1.3.3.6, 1.3.8.7, 1.3.8.8). Catalysed by acyl-CoA oxidase: ACOX1, ACOX3; acyl-CoA dehydrogenase: 102179380, 102190925; long-chain-acyl-CoA dehydrogenase: ACADL.
(18) trans-Oct-2-enoyl-CoA <=> (S)-3-Hydroxyoctanoyl-CoA. (S)-3-Hydroxyoctanoyl-CoA <=> trans-Oct-2-enoyl-CoA + H2O (R04746, EC 4.2.1.17). Catalysed by enoyl-CoA hydratase: ECHS1; enoyl-CoA hydratase / 3-hydroxyacyl-CoA dehydrogenase / 3,2-trans-enoyl-CoA isomerase: EHHADH; enoyl-CoA hydratase / long-chain 3-hydroxyacyl-CoA dehydrogenase: HADHA.
(19) (S)-3-Hydroxyoctanoyl-CoA <=> 3-Oxooctanoyl-CoA. (S)-3-Hydroxyoctanoyl-CoA + NAD+ <=> 3-Oxooctanoyl-CoA + NADH + H+ (R04745, EC 1.1.1.211, 1.1.1.35). Catalysed by 3-hydroxyacyl-CoA dehydrogenase: HADH; enoyl-CoA hydratase / 3-hydroxyacyl-CoA dehydrogenase / 3,2-trans-enoyl-CoA isomerase: EHHADH; enoyl-CoA hydratase / long-chain 3-hydroxyacyl-CoA dehydrogenase: HADHA.
(20) 3-Oxooctanoyl-CoA <=> Hexanoyl-CoA + Acetyl-CoA. Hexanoyl-CoA + Acetyl-CoA <=> CoA + 3-Oxooctanoyl-CoA (R04747, EC 2.3.1.16). Catalysed by acetyl-CoA acyltransferase 2: ACAA2; acetyl-CoA acyltransferase: HADHB; acetyl-CoA acyltransferase 1: ACAA1.
(21) Hexanoyl-CoA => trans-Hex-2-enoyl-CoA. Hexanoyl-CoA + FAD <=> trans-Hex-2-enoyl-CoA + FADH2 (R04751, EC 1.3.3.6, 1.3.8.1, 1.3.8.5, 1.3.8.7, 1.3.8.8). Catalysed by acyl-CoA oxidase: ACOX1, ACOX3; butyryl-CoA dehydrogenase: ACADS (102180069); acyl-CoA dehydrogenase: 102179380, 102190925; long-chain-acyl-CoA dehydrogenase: ACADL; short-chain 2-methylacyl-CoA dehydrogenase: ACADSB (102177588).
(22) trans-Hex-2-enoyl-CoA <=> (S)-Hydroxyhexanoyl-CoA. (S)-Hydroxyhexanoyl-CoA <=> trans-Hex-2-enoyl-CoA + H2O (R04749, EC 4.2.1.17). Catalysed by enoyl-CoA hydratase: ECHS1; enoyl-CoA hydratase / 3-hydroxyacyl-CoA dehydrogenase / 3,2-trans-enoyl-CoA isomerase: EHHADH; enoyl-CoA hydratase / long-chain 3-hydroxyacyl-CoA dehydrogenase: HADHA.
(23) (S)-Hydroxyhexanoyl-CoA <=> 3-Oxohexanoyl-CoA. (S)-Hydroxyhexanoyl-CoA + NAD+ <=> 3-Oxohexanoyl-CoA + NADH + H+ (R04748, EC 1.1.1.211, 1.1.1.35). Catalysed by 3-hydroxyacyl-CoA dehydrogenase: HADH; enoyl-CoA hydratase / 3-hydroxyacyl-CoA dehydrogenase / 3,2-trans-enoyl-CoA isomerase: EHHADH; enoyl-CoA hydratase / long-chain 3-hydroxyacyl-CoA dehydrogenase: HADHA.
(24) 3-Oxohexanoyl-CoA <=> Butanoyl-CoA + Acetyl-CoA. Acetyl-CoA + Butanoyl-CoA <=> CoA + 3-Oxohexanoyl-CoA (R01177, EC 2.3.1.16, 2.3.1.9). Catalysed by acetyl-CoA C-acetyltransferase: ACAT2 (102171980), ACAT1 (102172372), 102181796; acetyl-CoA acyltransferase 2: ACAA2; acetyl-CoA acyltransferase: HADHB; acetyl-CoA acyltransferase 1: ACAA1.
(25) Butanoyl-CoA => Crotonoyl-CoA. Butanoyl-CoA + FAD <=> FADH2 + Crotonoyl-CoA (R01175, EC 1.3.3.6, 1.3.8.1, 1.3.8.7). Catalysed by acyl-CoA oxidase: ACOX1, ACOX3; butyryl-CoA dehydrogenase: ACADS; acyl-CoA dehydrogenase: 102179380, 102190925; short-chain 2-methylacyl-CoA dehydrogenase: ACADSB.
(26) Crotonoyl-CoA <=> (S)-3-Hydroxybutanoyl-CoA. (S)-3-Hydroxybutanoyl-CoA <=> Crotonoyl-CoA + H2O (R03026, EC 4.2.1.17). Catalysed by enoyl-CoA hydratase: ECHS1; enoyl-CoA hydratase / 3-hydroxyacyl-CoA dehydrogenase / 3,2-trans-enoyl-CoA isomerase: EHHADH; enoyl-CoA hydratase / long-chain 3-hydroxyacyl-CoA dehydrogenase: HADHA.
(27) (S)-3-Hydroxybutanoyl-CoA <=> Acetoacetyl-CoA. (S)-3-Hydroxybutanoyl-CoA + NAD+ <=> Acetoacetyl-CoA + NADH + H+ (R01975, EC 1.1.1.35). Catalysed by 3-hydroxyacyl-CoA dehydrogenase: HADH; enoyl-CoA hydratase / 3-hydroxyacyl-CoA dehydrogenase / 3,2-trans-enoyl-CoA isomerase: EHHADH.
(28) Acetoacetyl-CoA <=> Acetyl-CoA. 2 Acetyl-CoA <=> CoA + Acetoacetyl-CoA (R00238, EC 2.3.1.16, 2.3.1.9). Catalysed by acetyl-CoA C-acetyltransferase: ACAT2, ACAT1, 102181796; acetyl-CoA acyltransferase 2: ACAA2; acetyl-CoA acyltransferase: HADHB; acetyl-CoA acyltransferase 1: ACAA1.

[Further reactions]
* Hexadecanoic acid <=> Palmitoyl-CoA. ATP + Hexadecanoic acid + CoA <=> AMP + Palmitoyl-CoA + Diphosphate (R01280, EC 6.2.1.3). Catalysed by long-chain-fatty-acid---CoA ligase: ACSL5 (102177304), ACSL1 (102177866), ACSL4 (102181277), ACSL3 (102185694), ACSL6 (102190777); long-chain-fatty-acid---CoA ligase: ACSBG1 (102181437), ACSBG2 (102191324).
* L-Palmitoylcarnitine => Palmitoyl-CoA. Palmitoyl-CoA + L-Carnitine <=> CoA + L-Palmitoylcarnitine (R01923, EC 2.3.1.21). Catalysed by carnitine O-palmitoyltransferase 1, liver isoform: CPT1A (102187923); carnitine O-palmitoyltransferase 2: CPT2 (102180988); carnitine O-palmitoyltransferase 1, muscle isoform: CPT1B (102187210); carnitine O-palmitoyltransferase 1, brain isoform: CPT1C (102173497).
* Glutaryl-CoA => Crotonoyl-CoA. Glutaryl-CoA + FAD <=> FADH2 + Crotonoyl-CoA + CO2 (R02487, EC 1.3.8.6). Catalysed by glutaryl-CoA dehydrogenase: GCDH (102178259).
* cis,cis-3,6-Dodecadienoyl-CoA <=> trans,cis-Lauro-2,6-dienoyl-CoA (R04756, EC 5.3.3.8). Catalysed by enoyl-CoA hydratase / 3-hydroxyacyl-CoA dehydrogenase / 3,2-trans-enoyl-CoA isomerase: EHHADH; Delta3-Delta2-enoyl-CoA isomerase: ECI1 (102172857); Delta3-Delta2-enoyl-CoA isomerase: ECI2 (102170570).
* Primary alcohol <=> Aldehyde. Primary alcohol + NAD+ <=> Aldehyde + NADH + H+ (R00623, EC 1.1.1.1). Catalysed by S-(hydroxymethyl)glutathione dehydrogenase / alcohol dehydrogenase: 102186197; alcohol dehydrogenase 1/7: ADH7 (102180835), 102181105; alcohol dehydrogenase 6: 102177153, 102183581; alcohol dehydrogenase 4: 102173738, 102176872.
* Aldehyde <=> Fatty acid. Aldehyde + NAD+ + H2O <=> Fatty acid + NADH + H+ (R00631, EC 1.2.1.3). Catalysed by aldehyde dehydrogenase (NAD+): ALDH16A1 (102169617), ALDH2 (102170543), ALDH1B1 (102184718), ALDH3A2 (102189519); aldehyde dehydrogenase family 9 member A1: ALDH9A1 (102174989); aldehyde dehydrogenase family 7 member A1: ALDH7A1 (102187125).
* Fatty acid => omega-Hydroxy fatty acid. Fatty acid + Oxygen + [Reduced NADPH---hemoprotein reductase] <=> omega-Hydroxy fatty acid + [Oxidized NADPH---hemoprotein reductase] + H2O (R01348, EC 1.14.14.80). Catalysed by long-chain fatty acid omega-monooxygenase: 102172133; long-chain fatty acid omega-monooxygenase: 102168409, 102172683, 102174619, 102178903, CYP4A41 (102181495), 108633240.

The pathway described above: Fatty acid degradation - Capra hircus (goat)
KEGG pathway chx00071
Class: Metabolism > Lipid metabolism

[Modules complete in this genome]
* beta-Oxidation, acyl-CoA synthesis (M00086)
* beta-Oxidation (M00087)
